EMBL GEMs Haloactinobacterium album DSM 21368: Phosphate and sulfur
Organism: Haloactinobacterium album DSM 21368
3 reactions.
The model file names no subsystems; reactions are grouped by the subsystem or pathway that their identifiers have in BiGG, VMH, KEGG or MetaCyc, so a group may be only a fragment of its pathway.

- Methanesulfonate + O2 + Flavin mononucleotide reduced => Formaldehyde + FMN + H+ + H2O + Sulfite in the cytosol. FmnRD dependent monooxygenase  methanesulfonate, no gene assigned.
- O2 + Flavin mononucleotide reduced + Hexanesulfonate => FMN + H+ + H2O + Sulfite + Hexanal in the cytosol. FMN dependent monooxygenase  hexanesulfonate, no gene assigned.
- O2 + Taurine + Flavin mononucleotide reduced => FMN + H+ + H2O + Sulfite + Aminoacetaldehyde in the cytosol. FMN dependent monooxygenase  taurine, no gene assigned.